MapMan bin: Protein homeostasis > ubiquitin-proteasome system > ubiquitin-fold protein deconjugation > ubiquitin deconjugation > UBP deubiquitinase activities > deubiquitinase (UBP27)
Species: Fragaria vesca
Database: MapMan bin assignment (PLAZA 5.0)
Identifier: 19.2.3.1.1.12
Parent bin: Protein homeostasis > ubiquitin-proteasome system > ubiquitin-fold protein deconjugation > ubiquitin deconjugation > UBP deubiquitinase activities

Genes assigned to this bin (1):
- FvH4_1g23260
